Upstream protein: PAG1
Organism: Homo sapiens
Modification: phosphorylation
Evidence: text mining, prediction, high-throughput screens or automatic expansion of pathway diagrams; not curated as such by hand; the effect may be indirect
Protein name: Phosphoprotein associated with glycosphingolipid-enriched microdomains 1

Proteins and sites reported downstream:
1. FYN: Tyr531 [Sparser; PMID 10366594, 25720756, 32580508]
2. JUN: Tyr170 [Sparser; PMID 19818398]
3. LCK: Tyr505 [Sparser; PMID 14610046, 20813252, 22566970, 24764511, 27045023, 27460989, 27910998]
4. PRAG1: Tyr413 [Sparser; PMID 27116701]
5. PTPN22: Tyr536 [Sparser; PMID 24364806]
6. PTPN6: Tyr536 [Sparser; PMID 23848432]
7. SRC: Tyr419 [Sparser; PMID 31287657]; Tyr530 [Sparser; PMID 10838156, 15845350, 16115959, 18614016, 19827767, 19874824, 20337577, 21632985, 21940449, 22848394, 23159740, 26030592, 26234813, 26993602, 27600824, 28098256, 28178691, 28784162, 31287657, 7680927]